# Photosynthesis > photophosphorylation > linear electron flow > ferredoxin-NADP reductase (FNR) activity > FNR membrane-tethering

Organism: Petunia axillaris
Source: MapMan bin assignment (PLAZA 5.0)

Photosynthesis > photophosphorylation > linear electron flow > ferredoxin-NADP reductase (FNR) activity > FNR membrane-tethering > FNR-recruitment protein (TROL) (2):
Peaxi162Scf00786g00450, Peaxi162Scf00218g00416

Photosynthesis > photophosphorylation > linear electron flow > ferredoxin-NADP reductase (FNR) activity > FNR membrane-tethering > FNR-interacting protein (TIC62) (1):
Peaxi162Scf00003g01433

Identifier: 1.1.5.2.2
Parent bin: Photosynthesis > photophosphorylation > linear electron flow > ferredoxin-NADP reductase (FNR) activity
Child terms with annotated genes: Photosynthesis > photophosphorylation > linear electron flow > ferredoxin-NADP reductase (FNR) activity > FNR membrane-tethering > FNR-recruitment protein (TROL) (2); Photosynthesis > photophosphorylation > linear electron flow > ferredoxin-NADP reductase (FNR) activity > FNR membrane-tethering > FNR-interacting protein (TIC62) (1)
